EMBL GEMs Fortiea contorta PCC 7126: Transport
Organism: Fortiea contorta PCC 7126
43 reactions and 36 genes.
The model file names no subsystems; reactions are grouped by the subsystem or pathway that their identifiers have in BiGG, VMH, KEGG or MetaCyc, so a group may be only a fragment of its pathway.

1. L-arabinose transport via ABC system (ARBabc), EC 3.6.3.17
   ATP [cytosol] + H2O [cytosol] + L-Arabinose [extracellular space] -> ADP [cytosol] + L-Arabinose [cytosol] + H+ [cytosol] + Phosphate [cytosol]
   Genes: WP_017651276.1 and WP_017652434.1 and WP_026100089.1

2. Calcium efflux  via ABC system (CA2abc1), EC 3.6.3, 3.6.3.8
   ATP [cytosol] + Calcium [cytosol] + H2O [cytosol] -> ADP [cytosol] + H+ [cytosol] + Phosphate [cytosol] + Calcium [extracellular space]
   Genes: WP_017654951.1

3. Cadminum transport out via antiport (CD2t4)
   Cadmium [cytosol] + H+ [extracellular space] + Potassium [extracellular space] -> H+ [cytosol] + Potassium [cytosol] + Cadmium [extracellular space]
   Genes: WP_017655816.1

4. Choline transport via ABC system (CHLabc)
   ATP [cytosol] + H2O [cytosol] + Choline [extracellular space] -> ADP [cytosol] + Choline [cytosol] + H+ [cytosol] + Phosphate [cytosol]
   Genes: WP_017655611.1 and WP_017655612.1

5. Citrate transport in via Ni complex (CITt12)
   Citrate [extracellular space] + H+ [extracellular space] + Nickel [extracellular space] -> Citrate [cytosol] + H+ [cytosol] + Nickel [cytosol]

6. Copper export via ATPase (Cut1), EC 3.6.3.4
   ATP [cytosol] + Cu2+ [cytosol] + H2O [cytosol] -> ADP [cytosol] + H+ [cytosol] + Phosphate [cytosol] + Cu2+ [extracellular space]
   Genes: WP_017655535.1

7. Dodecanoate transport via proton symport (DDCAt2pp)
   Dodecanoate (n-C12:0) [periplasm] + H+ [periplasm] -> Dodecanoate (n-C12:0) [cytosol] + H+ [cytosol]

8. Iron  III  dicitrate transport via ABC system (FEDCabc)
   ATP [cytosol] + H2O [cytosol] + 2 Citrate [extracellular space] + Fe3+ [extracellular space] -> ADP [cytosol] + 2 Citrate [cytosol] + Fe3+ [cytosol] + H+ [cytosol] + Phosphate [cytosol]

9. Fumarate reversible transport via symport (FUMt2r)
   Fumarate [extracellular space] + H+ [extracellular space] <-> Fumarate [cytosol] + H+ [cytosol]

10. Galactitol transport via PEP:Pyr PTS (GALTpts)
   Phosphoenolpyruvate [cytosol] + Galactitol [extracellular space] -> Galactitol 1-phosphate [cytosol] + Pyruvate [cytosol]

11. D-gluconate transport via proton symport, reversible (GLCNt2r)
   D-Gluconate [extracellular space] + H+ [extracellular space] <-> D-Gluconate [cytosol] + H+ [cytosol]

12. L-glutamate transport via ABC system (GLUabc), EC 3.6.3.21
   ATP [cytosol] + H2O [cytosol] + L-Glutamate [extracellular space] -> ADP [cytosol] + L-Glutamate [cytosol] + H+ [cytosol] + Phosphate [cytosol]
   Genes: WP_017652082.1 and WP_026100200.1

13. Glycine transport via ABC system (GLYabcpp)
   ATP [cytosol] + H2O [cytosol] + Glycine [periplasm] -> ADP [cytosol] + Glycine [cytosol] + H+ [cytosol] + Phosphate [cytosol]
   Genes: (WP_017653617.1 and WP_017653619.1 and WP_017653620.1 and WP_017653621.1) or (WP_017651311.1 and WP_017652728.1 and WP_017652874.1 and WP_017653846.1 and WP_017653847.1)

14. Glycine betaine transport via ABC system (GLYBabc)
   ATP [cytosol] + H2O [cytosol] + Glycine betaine [extracellular space] -> ADP [cytosol] + Glycine betaine [cytosol] + H+ [cytosol] + Phosphate [cytosol]
   Genes: WP_017655611.1 and WP_017655612.1

15. Glycine betaine transport via proton symport, reversible (GLYBt2r)
   Glycine betaine [extracellular space] + H+ [extracellular space] <-> Glycine betaine [cytosol] + H+ [cytosol]

16. Hexadecanoate transport via proton symport (HDCAt2pp)
   H+ [periplasm] + Hexadecanoate (n-C16:0) [periplasm] -> H+ [cytosol] + Hexadecanoate (n-C16:0) [cytosol]
   Genes: WP_081603007.1

17. Indoleacetaldehyde transport  extracellular (ID3ACALDt)
   Indole 3 acetaldehyde [cytosol] <-> Indole 3 acetaldehyde [extracellular space]

18. Inosine transport in via proton symport (INSt2)
   H+ [extracellular space] + Inosine [extracellular space] -> H+ [cytosol] + Inosine [cytosol]

19. Lactose transport via ABC system (import) (LCTSabc)
   ATP [cytosol] + H2O [cytosol] + Lactose [extracellular space] -> ADP [cytosol] + H+ [cytosol] + Lactose [cytosol] + Phosphate [cytosol]
   Genes: WP_017651715.1 and WP_026100089.1 and WP_026100105.1

20. Malate HNa lactate antiporter (MALt10)
   L-Lactate [cytosol] + Sodium [cytosol] + 2 H+ [extracellular space] + L-Malate [extracellular space] -> 2 H+ [cytosol] + L-Malate [cytosol] + L-Lactate [extracellular space] + Sodium [extracellular space]

21. MALTHPabc
   ATP [cytosol] + H2O [cytosol] + Maltoheptaose [extracellular space] -> ADP [cytosol] + H+ [cytosol] + Maltoheptaose [cytosol] + Phosphate [cytosol]

22. Magnesium transport in/out via permease (no H+) (MGt5)
   Magnesium [extracellular space] -> Magnesium [cytosol]
   Genes: WP_017653781.1

23. Manganese transport in via proton symport (MNt2)
   H+ [extracellular space] + Mn2+ [extracellular space] -> H+ [cytosol] + Mn2+ [cytosol]
   Genes: WP_017656205.1

24. Ammonia ireversible transport (periplasm) (NH4tpp_1)
   H+ [periplasm] + Ammonium [periplasm] -> H+ [cytosol] + Ammonium [cytosol]
   Genes: WP_017652933.1

25. O-antigen unit (O5) translocase (OAO5t3pp)
   H+ [periplasm] + Undecaprenyl diphosphate galactose-rhamnose-mannose-abequose-acetyl [cytosol] -> H+ [cytosol] + Undecaprenyl diphosphate galactose-rhamnose-mannose-abequose-acetyl [periplasm]

26. O-antigen unit (O5) translocase (OAO5t3ex)
   Undecaprenyl diphosphate galactose-rhamnose-mannose-abequose-acetyl [periplasm] -> Undecaprenyl diphosphate galactose-rhamnose-mannose-abequose-acetyl [extracellular space]

27. Octadecanoate transport via proton symport (OCDCAt2pp)
   H+ [periplasm] + Octadecanoate (n-C18:0) [periplasm] -> H+ [cytosol] + Octadecanoate (n-C18:0) [cytosol]

28. Octadecenoate transport via proton symport (OCDCEAt2pp)
   H+ [periplasm] + Octadecenoate (n-C18:1) [periplasm] -> H+ [cytosol] + Octadecenoate (n-C18:1) [cytosol]

29. Pdima translocase (PDIMAT)
   Phthiocerol dimycocerosate A (Mtb) [cytosol] -> Phthiocerol dimycocerosate A (Mtb) [extracellular space]

30. Phosphate transport via ABC system (PIabc), EC 3.6.3.27
   ATP [cytosol] + H2O [cytosol] + Phosphate [extracellular space] -> ADP [cytosol] + H+ [cytosol] + 2 Phosphate [cytosol]
   Genes: WP_017652942.1

31. Phosphate transport in/out via three Na+ symporter (PIt7)
   3 Sodium [extracellular space] + Phosphate [extracellular space] -> 3 Sodium [cytosol] + Phosphate [cytosol]
   Genes: WP_017655854.1

32. L-proline transport via ABC system (PROabc)
   ATP [cytosol] + H2O [cytosol] + L-Proline [extracellular space] -> ADP [cytosol] + H+ [cytosol] + Phosphate [cytosol] + L-Proline [cytosol]
   Genes: WP_017655611.1 and WP_017655612.1

33. Putrescine transport via ABC system (PTRCabc), EC 3.6.3.31
   ATP [cytosol] + H2O [cytosol] + Putrescine [extracellular space] -> ADP [cytosol] + H+ [cytosol] + Phosphate [cytosol] + Putrescine [cytosol]
   Genes: WP_017651903.1 and WP_017654923.1 and WP_017655769.1 and WP_026100032.1

34. L-serine transport via ABC system (periplasm) (SERabcpp)
   ATP [cytosol] + H2O [cytosol] + L-Serine [periplasm] -> ADP [cytosol] + H+ [cytosol] + Phosphate [cytosol] + L-Serine [cytosol]
   Genes: WP_017651311.1 and WP_017652728.1 and WP_017652874.1 and WP_017653846.1 and WP_017653847.1

35. Sulfate transport in via proton symport (SO4t2)
   H+ [extracellular space] + Sulfate [extracellular space] -> H+ [cytosol] + Sulfate [cytosol]
   Genes: WP_017653921.1

36. Spermidine transport via ABC system (SPMDabc), EC 3.6.3.31
   ATP [cytosol] + H2O [cytosol] + Spermidine [extracellular space] -> ADP [cytosol] + H+ [cytosol] + Phosphate [cytosol] + Spermidine [cytosol]
   Genes: WP_017651903.1 and WP_017654923.1 and WP_017655769.1 and WP_026100032.1

37. Sulfur diffusion (St)
   Sulfur [extracellular space] <-> Sulfur [cytosol]
   Genes: none (spontaneous)

38. Tetradecanoate transport via proton symport (TTDCAt2pp)
   H+ [periplasm] + Tetradecanoate (n-C14:0) [periplasm] -> H+ [cytosol] + Tetradecanoate (n-C14:0) [cytosol]

39. L tyrosine reversible transport via proton symport (TYRt2r)
   H+ [extracellular space] + L-Tyrosine [extracellular space] <-> H+ [cytosol] + L-Tyrosine [cytosol]
   Genes: WP_017651688.1

40. Citrate transport in via Zn complex (CITt15)
   Citrate [extracellular space] + H+ [extracellular space] + Zinc [extracellular space] -> Citrate [cytosol] + H+ [cytosol] + Zinc [cytosol]

41. Zinc transport out via antiport (ZN2t4)
   Zinc [cytosol] + H+ [extracellular space] + Potassium [extracellular space] -> H+ [cytosol] + Potassium [cytosol] + Zinc [extracellular space]
   Genes: WP_017655816.1

42. Cobalt transport via ABC system (COabc)
   ATP [cytosol] + H2O [cytosol] + Co2+ [extracellular space] -> ADP [cytosol] + Co2+ [cytosol] + H+ [cytosol] + Phosphate [cytosol]
   Genes: WP_017653487.1 and WP_017653488.1 and WP_017653489.1

43. Cobalt (Co+2) transport via diffusion (extracellular to cytoplasm) (COBALTt5)
   Co2+ [cytosol] <-> Co2+ [extracellular space]
   Genes: WP_017653781.1

Genes: WP_017651276.1, WP_017652434.1, WP_026100089.1, WP_017654951.1, WP_017655816.1, WP_017655611.1, WP_017655612.1, WP_017653487.1, WP_017653488.1, WP_017653489.1, WP_017653781.1, WP_017655535.1, WP_017652082.1, WP_026100200.1, WP_017653617.1, WP_017653619.1, WP_017653620.1, WP_017653621.1, WP_017651311.1, WP_017652728.1, WP_017652874.1, WP_017653846.1, WP_017653847.1, WP_081603007.1, WP_017651715.1, WP_026100105.1, WP_017656205.1, WP_017652933.1, WP_017652942.1, WP_017655854.1, WP_017651903.1, WP_017654923.1, WP_017655769.1, WP_026100032.1, WP_017653921.1, WP_017651688.1